Pathway: Necroptosis - Scleropages formosus (Asian bonytongue)
KEGG pathway sfm04217
Organism: Scleropages formosus (Asian bonytongue) (Eukaryotes > Animals > Fishes > other Teleostei)
Genes are placed on KEGG's reference pathway by orthology. The organism may not use every step.
Class: Cellular Processes > Cell growth and death

Necroptosis is a programmed form of necrosis. It can be initiated by different stimuli, such as tumor necrosis factor (TNF), TNF-related apoptosis-inducing ligand (TRAIL), Fas ligand (FasL), interferon (IFN), LPS, viral DNA or RNA, DNA-damage agent and requires the kinase activity of receptor-interacting protein 1 (RIPK1) and RIPK3. Its execution involves ROS generation, calcium overload, the opening of the mitochondrial permeability transition pore, mitochondrial fission, inflammatory response and chromatinolysis. Necroptosis participates in many pathogenesis of diseases, including neurological diseases, retinal disorders, acute kidney injury, inflammatory diseases and microbial infections.

## Interactions and regulation (reference wiring, genes placed by orthology)
tnfa activates tnfrsf1a.
tnfrsf1a activates tradd.
tradd binds traf2b group (traf2b, traf5, 108922584 [TRAF2], 108938148 [TRAF2]) and ripk1l/ripk1.
traf2b group binds the complex of birc2/xiap + rbck1 group (rbck1, shrprbck1r, rnf31, 108938335 [RBCK1], 108927796 [RNF31], 108937533 [RNF31]).
The complex of birc2/xiap + rbck1 group inhibits ripk1l/ripk1 by ubiquitination.
tnfsf10l4/tnfsf10/108927788 [TNFSF10] activates tnfrsfa/hdr.
tnfrsfa/hdr activates ripk1l/ripk1.
rbck1 group binds birc2/xiap and spata2l group (spata2l, spata2, 108926413 [SPATA2], 108934568 [SPATA2]).
spata2l group activates cyld2 group (cyld2, cyldl, cyld3, cyld, 114911833 [CYLD]).
cyld2 group activates ripk1l/ripk1.
ripk1l/ripk1 activates 108930640 [RIPK3]/114911906 [RIPK3] by phosphorylation.
108930640 [RIPK3]/114911906 [RIPK3] activates cybb.
108930640 [RIPK3]/114911906 [RIPK3] activates camk2d1 group (camk2d1, camk2d2, camk2b2, camk2a, camk2g2, 108923134 [CAMK2], 108934887 [CAMK2], 108940337 [CAMK2]), glud1a/108934891 [GLUD1_2], glula/108922580 [glnA], pygb/pygl/108934411 [PYG] and mlkl by phosphorylation.
108930640 [RIPK3]/114911906 [RIPK3] indirectly activates Calcium cation.
108930640 [RIPK3]/114911906 [RIPK3] indirectly activates smpd1 and mapk8a group (mapk8a, mapk8b, mapk10, mapk9, 108934371 [JNK]).
cybb activates camk2d1 group.
camk2d1 group indirectly activates the complex of slc25a5 group (slc25a5, slc25a4, slc25a6, 108930987 [SLC25A4S]) + vdac1 group (vdac1, vdac2, vdac3, 108939530 [VDAC2], 108939729 [VDAC2], 108934648 [VDAC3]) + ppid.
mapk8a group indirectly inhibits fth1a group (fth1a, 108923953 [FTH1], 108923956 [FTH1], 108923957 [FTH1], 108925135 [FTH1], 108941628 [FTH1], 114909202 [FTH1], 114909208 [FTH1], 114911041 [FTH1]).
Calcium cation activates pla2g4aa group (pla2g4aa, pla2g4f.1, 108927995 [PLA2G4], 108927996 [PLA2G4], 108937528 [PLA2G4], 114909784 [PLA2G4], 114909785 [PLA2G4], 114909787 [PLA2G4], 114910935 [PLA2G4], 114910936 [PLA2G4], 114910937 [PLA2G4]) and 108921654 [CAPN1] group (108921654 [CAPN1], 108927110 [CAPN1], 108933741 [CAPN1], 108934318 [CAPN1], 108927097 [CAPN2], 108927098 [CAPN2], 108927128 [CAPN2], 108933713 [CAPN2], 108933714 [CAPN2]).
mlkl activates pgam5/108933123 [PGAM5].
pgam5/108933123 [PGAM5] activates 108921023 [DNM1L]/108929543 [DNM1L]/108931665 [DNM1L] by dephosphorylation.
fadd binds casp8 group (casp8, casp10, 108918555 [CASP8], 108932283 [CASP8]).
casp8 group inhibits cyld2 group, ripk1l/ripk1 and 108930640 [RIPK3]/114911906 [RIPK3].
cflara inhibits casp8 group.
The complex of vdac1 group + ppid binds slc25a5 group.
faslg/114911301 [TNFSF6] activates fas.
108924755 [IFNA]/114911089 [IFNA]/114909445 [IFNG] activates crfb2 group (crfb2, ifngr1, ifngr1l, ifngr2, 108929004 [IFNAR1]).
crfb2 group activates jak1 group (jak1, jak2b, jak2, jak3, tyk2, 108935121 [JAK1]).
jak1 group activates stat2 group (stat2, stat4, stat6, 108924273 [STAT1], 108929360 [STAT1], 108919563 [STAT3], 108941723 [STAT3], 108929374 [STAT4], 108919537 [STAT5B], 108941722 [STAT5B], 108918572 [STAT6]).
stat2 group induces expression of eif2ak2 and ripk1l/ripk1.
ripk1l/ripk1 indirectly inhibits slc25a5 group.
eif2ak2 activates ripk1l/ripk1.
irf9 binds stat2 group.
usp21 activates ripk1l/ripk1.
sqstm1 activates ripk1l/ripk1.
hsp90ab1 group (hsp90ab1, hsp90aa1.1, 108930816 [HSP90A], 108941499 [HSP90A]) activates ripk1l/ripk1 and 108930640 [RIPK3]/114911906 [RIPK3].
tnfaip3/108931280 [TNFAIP3] inhibits 108930640 [RIPK3]/114911906 [RIPK3].
parp1 activates Calcium cation.
tlr3 activates ticam1.
ticam1 activates 108930640 [RIPK3]/114911906 [RIPK3].
bcl2a/108937589 [BCL2] inhibits bax/108923902 [BAX].
bax/108923902 [BAX] activates aifm1.
hsp90ab1 group activates mlkl.
macroh2a2 group (macroh2a2, macroh2a1, h2af1al, h2az2b, h2ax1, 108922055 [H2A], 108926490 [H2A], 108927817 [H2A], 108928798 [H2A], 108928940 [H2A], 108930827 [H2A], 108936082 [H2A], 108940363 [H2A], 114910265 [H2A], 114910266 [H2A], 114910268 [H2A], 114910269 [H2A]) binds the complex of aifm1 + ppiab/108940358 [PPIA].
chmp2a group (chmp2a, chmp2b, chmp3, chmp4ba, chmp4c, chmp6b, vps4a, vps4b, chmp1a, chmp5a, chmp7, 108920441 [CHMP2B], 108930437 [CHMP4A_B], 108937243 [CHMP6], 108920108 [CHMP1], 108925197 [CHMP1], 108937726 [CHMP5]) binds mlkl.
mlkl activates trpm7/108942028 [TRPM7].
caspa activates il1b/108940319 [IL1B]/114909774 [IL1B].

## Genes
macroh2a2 (108918040): core histone macro-H2A.2 isoform X1 [K11251]
pygb (108918096): glycogen phosphorylase, brain form [K00688; EC 2.4.1.1]
mapk8a (108918109): mitogen-activated protein kinase 8 isoform X1 [K04440; EC 2.7.11.24]
glud1a (108918124): glutamate dehydrogenase 1, mitochondrial [K00261; EC 1.4.1.3]
stat2 (108918442): signal transducer and activator of transcription 2 [K11221]
usp21 (108918465): ubiquitin carboxyl-terminal hydrolase 21-like [K21634; EC 3.4.19.12]
casp8 (108918550): caspase-8-like [K04398; EC 3.4.22.61]
108918555: caspase-8-like [K04398; EC 3.4.22.61]
108918572: signal transducer and activator of transcription 6 [K11225]
ifngr1 (108918633): interferon gamma receptor 1-like isoform X1 [K05132]
chmp2a (108918709): charged multivesicular body protein 2a [K12191]
mapk8b (108918907): mitogen-activated protein kinase 8B isoform X1 [K04440; EC 2.7.11.24]
tradd (108918966): tumor necrosis factor receptor type 1-associated DEATH domain protein [K03171]
pycard (108919109): apoptosis-associated speck-like protein containing a CARD [K12799]
108919537: signal transducer and activator of transcription 5B [K11224]
108919563: signal transducer and activator of transcription 3 [K04692]
pygl (108919616): glycogen phosphorylase, liver form [K00688; EC 2.4.1.1]
108920108: charged multivesicular body protein 1b [K12197]
vdac3 (108920171): voltage-dependent anion-selective channel protein 2 isoform X1 [K15041]
macroh2a1 (108920354): core histone macro-H2A.1 isoform X1 [K11251]
108920441: charged multivesicular body protein 2b-like [K12192]
casp10 (108920617): caspase-8-like isoform X1 [K04398; EC 3.4.22.61]
casp8 (108920619): caspase-8 isoform X1 [K04398; EC 3.4.22.61]
camk2d1 (108920687): calcium\/calmodulin-dependent protein kinase type II delta 1 chain isoform X1 [K04515; EC 2.7.11.17]
chmp3 (108920745): charged multivesicular body protein 3 [K12193]
vdac2 (108920963): voltage-dependent anion-selective channel protein 2-like [K15040]
108921023: dynamin-1-like protein isoform X2 [K17065; EC 3.6.5.5]
smpd1 (108921160): sphingomyelin phosphodiesterase [K12350; EC 3.1.4.12]
108921654: calpain-9-like [K01367; EC 3.4.22.52]
108922055: histone H2A [K11251]
crfb2 (108922254): interferon receptor 2 [K05131]
ifngr2 (108922312): interferon gamma receptor 2 precursor [K05133]
caspa (108922456): caspase-1-A-like [K01370; EC 3.4.22.36]
108922580: glutamine synthetase [K01915; EC 6.3.1.2]
108922584: TNF receptor-associated factor 2-like isoform X1 [K03173; EC 2.3.2.27]
108923134: calcium\/calmodulin-dependent protein kinase type II subunit alpha-like isoform X1 [K04515; EC 2.7.11.17]
slc25a5 (108923172): ADP/ATP translocase 1 [K05863]
rnf31 (108923311): E3 ubiquitin-protein ligase RNF31-like isoform X1 [K11974; EC 2.3.2.31]
faslg (108923469): tumor necrosis factor ligand superfamily member 6-like [K04389]
glula (108923843): glutamine synthetase [K01915; EC 6.3.1.2]
108923902: apoptosis regulator BAX-like [K02159]
108923953: ferritin heavy chain [K00522; EC 1.16.3.1]
108923956: ferritin heavy chain [K00522; EC 1.16.3.1]
108923957: ferritin heavy chain [K00522; EC 1.16.3.1]
parp1 (108923980): poly [ADP-ribose] polymerase 1 [K24070; EC 2.4.2.30]
108924273: signal transducer and activator of transcription 1 [K11220]
stat4 (108924290): signal transducer and activator of transcription 4 [K11222]
tlr3 (108924320): toll-like receptor 3 [K05401]
ppid (108924536): peptidyl-prolyl cis-trans isomerase D [K05864; EC 5.2.1.8]
slc25a4 (108924561): ADP/ATP translocase 1 [K05863]
108924755: interferon alpha-6-like [K05414]
tnfrsfa (108925009): tumor necrosis factor receptor superfamily member 10A-like isoform X1 [K04722]
108925135: ferritin heavy chain [K00522; EC 1.16.3.1]
xiap (108925196): E3 ubiquitin-protein ligase XIAP-like [K04725; EC 2.3.2.27]
108925197: charged multivesicular body protein 1b-like [K12197]
sqstm1 (108925413): sequestosome-1 isoform X1 [K14381]
tnfrsf1a (108925658): tumor necrosis factor receptor superfamily member 1A [K03158]
camk2d2 (108925892): calcium\/calmodulin-dependent protein kinase type II delta chain-like isoform X1 [K04515; EC 2.7.11.17]
cyld2 (108926381): ubiquitin carboxyl-terminal hydrolase CYLD-like [K08601; EC 3.4.19.12]
108926413: spermatogenesis-associated protein 2 [K17595]
slc25a6 (108926465): ADP/ATP translocase 2 [K05863]
108926490: histone H2A-like [K11251]
chmp1a (108926523): charged multivesicular body protein 1a [K12197]
vps4a (108926621): vacuolar protein sorting-associated protein 4A [K12196]
108927097: calpain-2 catalytic subunit-like [K03853; EC 3.4.22.53]
108927098: calpain-2 catalytic subunit-like [K03853; EC 3.4.22.53]
108927110: calpain-1 catalytic subunit-like [K01367; EC 3.4.22.52]
108927128: calpain-2 catalytic subunit-like [K03853; EC 3.4.22.53]
eif2ak2 (108927142): interferon-induced, double-stranded RNA-activated protein kinase-like isoform X1 [K16195; EC 2.7.11.1]
cyldl (108927465): ubiquitin carboxyl-terminal hydrolase CYLD-like [K08601; EC 3.4.19.12]
chmp2b (108927663): charged multivesicular body protein 2b [K12192]
108927788: tumor necrosis factor ligand superfamily member 10-like isoform X1 [K04721]
108927796: E3 ubiquitin-protein ligase RNF31-like isoform X1 [K11974; EC 2.3.2.31]
irf9 (108927799): interferon regulatory factor 9 isoform X1 [K04693]
108927817: histone H2A.Z [K11251]
108927995: cytosolic phospholipase A2 [K16342; EC 3.1.1.4]
108927996: cytosolic phospholipase A2 [K16342; EC 3.1.1.4]
chmp4ba (108928336): charged multivesicular body protein 4b [K12194]
108928798: histone H2AX-like [K11251]
108928940: histone H2A [K11251]
108929004: interferon receptor 1 [K05130]
hsp90ab1 (108929331): heat shock protein HSP 90-beta [K04079]
108929360: signal transducer and activator of transcription 1 [K11220]
108929374: signal transducer and activator of transcription 4 [K11222]
chmp7 (108929460): charged multivesicular body protein 7 isoform X1 [K15053]
108929543: dynamin-1-like protein isoform X2 [K17065; EC 3.6.5.5]
traf2b (108929927): TNF receptor-associated factor 2-like [K03173; EC 2.3.2.27]
chmp6b (108930169): charged multivesicular body protein 6 [K12195]
108930437: charged multivesicular body protein 4b-like [K12194]
jak3 (108930599): tyrosine-protein kinase JAK3 [K11218; EC 2.7.10.2]
108930640: receptor-interacting serine\/threonine-protein kinase 4-like [K08847; EC 2.7.11.1]
cyld3 (108930644): ubiquitin carboxyl-terminal hydrolase CYLD-like [K08601; EC 3.4.19.12]
108930816: heat shock protein HSP 90-alpha [K04079]
108930827: histone H2A-like [K11251]
jak2b (108930978): tyrosine-protein kinase JAK2-like [K04447; EC 2.7.10.2]
108930987: ADP/ATP translocase 2 [K05863]
tnfsf10l4 (108931028): CD40 ligand-like [K04721]
aifm1 (108931051): apoptosis-inducing factor 1, mitochondrial isoform X1 [K04727; EC 1.-.-.-]
108931280: tumor necrosis factor alpha-induced protein 3-like [K11859; EC 3.4.19.12]
bcl2a (108931633): apoptosis regulator Bcl-2 [K02161]
108931665: dynamin-1-like protein isoform X1 [K17065; EC 3.6.5.5]
h2af1al (108931955): histone H2A, sperm-like [K11251]
108932283: caspase-8-like [K04398; EC 3.4.22.61]
il1b (108932396): interleukin-1 beta [K04519]
ifngr1l (108932840): interferon gamma receptor 1-like precursor [K05132]
camk2b2 (108932918): calcium\/calmodulin-dependent protein kinase type II subunit beta isoform X1 [K04515; EC 2.7.11.17]
tnfaip3 (108932919): tumor necrosis factor alpha-induced protein 3 [K11859; EC 3.4.19.12]
cyld (108932976): ubiquitin carboxyl-terminal hydrolase CYLD isoform X1 [K08601; EC 3.4.19.12]
108933123: serine/threonine-protein phosphatase PGAM5 [K15637; EC 3.1.3.16]
cybb (108933209): cytochrome b-245 heavy chain isoform X1 [K21421; EC 1.-.-.-]
h2az2b (108933313): histone H2A.V [K11251]
traf5 (108933531): TNF receptor-associated factor 5 isoform X1 [K09849]
108933713: calpain-2 catalytic subunit-like [K03853; EC 3.4.22.53]
108933714: calpain-2 catalytic subunit-like [K03853; EC 3.4.22.53]
108933741: calpain-1 catalytic subunit-like [K01367; EC 3.4.22.52]
spata2l (108933980): spermatogenesis-associated protein 2 [K17595]
birc2 (108934246): baculoviral IAP repeat-containing protein 3-like [K16060]
108934318: calpain-1 catalytic subunit-like [K01367; EC 3.4.22.52]
108934371: mitogen-activated protein kinase 9-like isoform X1 [K04440; EC 2.7.11.24]
camk2a (108934409): calcium\/calmodulin-dependent protein kinase type II subunit alpha isoform X1 [K04515; EC 2.7.11.17]
108934411: glycogen phosphorylase [K00688; EC 2.4.1.1]
vdac1 (108934477): voltage-dependent anion-selective channel protein 1 [K05862]
108934568: spermatogenesis-associated protein 2 [K17595]
108934648: voltage-dependent anion-selective channel protein 2-like isoform X1 [K15041]
jak2 (108934741): tyrosine-protein kinase JAK2 isoform X1 [K04447; EC 2.7.10.2]
108934887: calcium\/calmodulin-dependent protein kinase type II subunit gamma-like isoform X1 [K04515; EC 2.7.11.17]
108934891: glutamate dehydrogenase (NAD(P)+) [K00261; EC 1.4.1.3]
108935121: tyrosine-protein kinase JAK1-like [K11217; EC 2.7.10.2]
pla2g4aa (108935146): cytosolic phospholipase A2 [K16342; EC 3.1.1.4]
tnfsf10 (108935283): tumor necrosis factor ligand superfamily member 10 isoform X1 [K04721]
jak1 (108935468): tyrosine-protein kinase JAK1 isoform X1 [K11217; EC 2.7.10.2]
tnfa (108935614): tumor necrosis factor-like [K03156]
mapk10 (108935733): mitogen-activated protein kinase 10 isoform X1 [K04440; EC 2.7.11.24]
tyk2 (108935860): non-receptor tyrosine-protein kinase TYK2 [K11219; EC 2.7.10.2]
h2ax1 (108936076): histone H2A-like [K11251]
108936082: histone H2AX [K11251]
hmgb1a (108936270): high mobility group protein B1-like [K10802]
ppiab (108936330): peptidyl-prolyl cis-trans isomerase A (cyclophilin A) [K03767; EC 5.2.1.8]
rbck1 (108936338): ranBP-type and C3HC4-type zinc finger-containing protein 1 [K10630; EC 2.3.2.31]
mapk9 (108936860): mitogen-activated protein kinase 9-like isoform X1 [K04440; EC 2.7.11.24]
spata2 (108937026): spermatogenesis-associated protein 2 [K17595]
chmp5a (108937062): charged multivesicular body protein 5 [K12198]
chmp4c (108937069): charged multivesicular body protein 4c-like [K24782]
108937243: charged multivesicular body protein 6-like [K12195]
vps4b (108937480): vacuolar protein sorting-associated protein 4B isoform X1 [K12196]
ripk1l (108937518): receptor-interacting serine\/threonine-protein kinase 1-like [K02861; EC 2.7.11.1]
108937528: cytosolic phospholipase A2 [K16342; EC 3.1.1.4]
108937533: uncharacterized protein LOC108937533 isoform X1 [K11974; EC 2.3.2.31]
108937589: apoptosis regulator Bcl-2 [K02161]
108937726: charged multivesicular body protein 5-like [K12198]
108938148: TNF receptor-associated factor 2 [K03173; EC 2.3.2.27]
108938335: sharpin [K10630; EC 2.3.2.31]
ticam1 (108938967): toll-like receptor adapter molecule 1 [K05842]
shrprbck1r (108939041): ranBP-type and C3HC4-type zinc finger-containing protein 1-like isoform X1 [K10630; EC 2.3.2.31]
stat6 (108939311): signal transducer and activator of transcription 6 [K11225]
ripk1 (108939327): receptor-interacting serine/threonine-protein kinase 1 [K02861; EC 2.7.11.1]
fas (108939520): tumor necrosis factor receptor superfamily member 6 [K04390]
108939530: voltage-dependent anion-selective channel protein 2-like [K15040]
108939729: voltage-dependent anion-selective channel protein 2 [K15040]
pgam5 (108940311): serine/threonine-protein phosphatase PGAM5, mitochondrial isoform X3 [K15637; EC 3.1.3.16]
108940319: interleukin-1 beta-like [K04519]
108940337: calcium\/calmodulin-dependent protein kinase type II subunit beta-like isoform X1 [K04515; EC 2.7.11.17]
108940358: peptidyl-prolyl cis-trans isomerase A (cyclophilin A) [K03767; EC 5.2.1.8]
108940363: histone H2A.V [K11251]
hdr (108940401): tumor necrosis factor receptor superfamily member 10A-like isoform X1 [K04722]
mlkl (108940805): mixed lineage kinase domain-like protein [K08849; EC 2.7.11.1]
fadd (108941100): FAS-associated death domain protein [K02373]
trpm7 (108941140): transient receptor potential cation channel subfamily M member 7 isoform X1 [K04982; EC 2.7.11.1]
fth1a (108941220): ferritin heavy chain [K00522; EC 1.16.3.1]
108941499: heat shock protein HSP 90-alpha-like isoform X1 [K04079]
hsp90aa1.1 (108941510): heat shock protein HSP 90-alpha 1 [K04079]
108941628: ferritin heavy chain [K00522; EC 1.16.3.1]
bax (108941669): apoptosis regulator BAX isoform X1 [K02159]
108941722: signal transducer and activator of transcription 5B [K11224]
108941723: signal transducer and activator of transcription 3 [K04692]
hmgb1b (108941932): high mobility group protein B1-like [K10802]
108942028: transient receptor potential cation channel subfamily M member 7-like isoform X1 [K04982; EC 2.7.11.1]
cflara (108942112): CASP8 and FADD-like apoptosis regulator isoform X1 [K04724]
pla2g4f.1 (108942720): cytosolic phospholipase A2 [K16342; EC 3.1.1.4]
camk2g2 (108942762): calcium/calmodulin-dependent protein kinase type II subunit gamma isoform X1 [K04515; EC 2.7.11.17]
114909202: ferritin heavy chain [K00522; EC 1.16.3.1]
114909208: ferritin heavy chain [K00522; EC 1.16.3.1]
114909445: interferon gamma 1-like [K04687]
114909774: LOW QUALITY PROTEIN: interleukin-1 beta-like [K04519]
114909784: cytosolic phospholipase A2 [K16342; EC 3.1.1.4]
114909785: cytosolic phospholipase A2 [K16342; EC 3.1.1.4]
114909787: cytosolic phospholipase A2 [K16342; EC 3.1.1.4]
114910265: histone H2A-like [K11251]
114910266: histone H2A-like [K11251]
114910268: histone H2A-like [K11251]
114910269: histone H2A-like [K11251]
114910935: cytosolic phospholipase A2 [K16342; EC 3.1.1.4]
114910936: cytosolic phospholipase A2 [K16342; EC 3.1.1.4]
114910937: cytosolic phospholipase A2 [K16342; EC 3.1.1.4]
114911041: ferritin heavy chain [K00522; EC 1.16.3.1]
114911089: interferon beta-like [K05414]
114911301: tumor necrosis factor ligand superfamily member 6-like [K04389]
114911833: ubiquitin carboxyl-terminal hydrolase CYLD-like [K08601; EC 3.4.19.12]
114911906: receptor-interacting serine\/threonine-protein kinase 3-like [K08847; EC 2.7.11.1]

## Compounds on the reference map, across all species
ATP; Hydrogen peroxide; Calcium cation; N-Acylsphingosine; Arachidonate; Magnesium cation; Sphingosine; Sphingomyelin; N-Methyl-N'-nitro-N-nitrosoguanidine; Hydroxyl radical

## Related pathways
Alanine, aspartate and glutamate metabolism; Apoptosis
